MapMan bin: Protein translocation > nucleus > nucleocytoplasmic transport > nuclear pore complex (NPC) > outer ring > scaffold nucleoporin (NUP96/MOS3)
Species: Salvia bowleyana
Database: MapMan bin assignment (PLAZA 5.0)
Identifier: 23.5.1.1.1.4
Parent bin: Protein translocation > nucleus > nucleocytoplasmic transport > nuclear pore complex (NPC) > outer ring

Genes assigned to this bin (5):
- SalBow7G0967
- SalBow5G5560
- SalBow5G1255
- SalBow5G5111
- SalBow5G0986
